Organism: [Collinsella] massiliensis. Proteins placed by automatic annotation (unreviewed entries).

Sub-pathway: dUMP from dCTP (dUTP route)
Step 2 of 2: dUTP diphosphatase (EC 3.6.1.23). Genes: dut (B5G02_02870, A0A1Y3XUL0)
  dUTP + H2O = dUMP + diphosphate + H(+) [RHEA:10248]

Pathway: dUMP biosynthesis (pyrimidine metabolism) in [Collinsella] massiliensis.
